ADP-L-glycero-beta-D-manno-heptose biosynthesis in Helicobacter bilis ATCC 43879

Class: Nucleotide-sugar biosynthesis. Proteins placed by automatic annotation (unreviewed entries).

Sub-pathway: ADP-L-glycero-beta-D-manno-heptose from D-glycero-beta-D-manno-heptose 7-phosphate
Step 3 of 4: D-glycero-beta-D-manno-heptose 1-phosphate adenylyltransferase (EC 2.7.7.70); D-glycero-beta-D-manno-heptose-7-phosphate kinase (EC 2.7.1.167). Genes: hldE (HRAG_00762, C3XFB6)
  D-glycero-beta-D-manno-heptose 1-phosphate + ATP + H(+) = ADP-D-glycero-beta-D-manno-heptose + diphosphate [RHEA:27465]
  D-glycero-beta-D-manno-heptose 7-phosphate + ATP = D-glycero-beta-D-manno-heptose 1,7-bisphosphate + ADP + H(+) [RHEA:27473]
